# TSHZ2
Organism: Homo sapiens
Evidence: text mining, prediction, high-throughput screens or automatic expansion of pathway diagrams; not curated as such by hand
Identifier: Q9NRE2
Protein name: Teashirt homolog 2

Text-mined or predicted regulation:
- Transcription factors without a cited paper, each regulates transcription of TSHZ2: ADNP, CBX2, MAFG, MEIS2, NFE2L1, PAX8, PDX1, PKNOX1, SIX2 [ReMap, DoRothEA confidence D]; AHR [ARACNe-GTEx, ReMap, DoRothEA confidence C]; CEBPA, CTCF, E2F1, EGR1, ESR1, FOS, FOXA1, GATA2, GATA3, HIF1A, HNF4A, MITF, RUNX1, SOX2, SPI1, STAT1, TFAP2C [PAZAR, DoRothEA confidence D]